Pyridoxal 5'-phosphate salvage in Elysia chlorotica

Class: Cofactor metabolism. Proteins placed by automatic annotation (unreviewed entries).

Sub-pathway: pyridoxal 5'-phosphate from pyridoxal
Step 1 of 1: pyridoxal kinase (EC 2.7.1.35). Genes: EGW08_007036 (A0A3S1HSE3)
  pyridoxal + ATP = pyridoxal 5'-phosphate + ADP + H(+) [RHEA:10224]
  pyridoxamine + ATP = pyridoxamine 5'-phosphate + ADP + H(+) [RHEA:25104]
  pyridoxine + ATP = pyridoxine 5'-phosphate + ADP + H(+) [RHEA:25108]

Not placed at a step:
Other members. Genes: EGW08_020125 (A0A3S1AZB4)
